Organism: Sarcina JB2, genome GCF_015708635.1 (Clostridia); 1 of 5 orthologous groups of one pathway present.

- Lpd, Dihydrolipoyl dehydrogenase (COG1249; EC 1.8.1.4): HH195_RS03035 (WP_196371519.1, 664 aa), HH195_RS05420 (WP_196371856.1, 664 aa)
Not found in this genome: GcvP1 (COG0403), GcvP2 (COG1003), GcvT (COG0404), GcvH (COG0509)

Pathway or system: Glycine cleavage.
